Erythritol degradation in Aliiroseovarius halocynthiae

Class: Carbohydrate metabolism. Proteins placed by automatic annotation (unreviewed entries).

Member: L-erythrulose-1-phosphate isomerase (EC 5.3.1.33). Genes: tpiA (FIL88_08285, A0A545SSD9)
  L-erythrulose 1-phosphate = D-erythrulose 4-phosphate [RHEA:49588]
